One subsystem of 1802.11 (emmamglass/ProbioticsAndWomensHealth), a genome-scale metabolic model of Mycobacterium farcinogenes: 6 reactions and 17 genes.
The model file names no subsystems; reactions are grouped by the subsystem or pathway that their identifiers have in BiGG, VMH, KEGG or MetaCyc, so a group may be only a fragment of its pathway.
Gene identifiers with a prefix, such as brad:BF49_7012, appear to be sequence matches in KEGG and can belong to other species.

1. 2-phenylacetamide hydro-lyase (nitrile-forming), EC 4.2.1.84
   Benzyl cyanide + H2O <-> 2-Phenylacetamide  (cytosol)
   Genes: brad:BF49_7012 or shy:SHJG_0832

2. Nitrile hydratase, EC 4.2.1.84
   Vinyl cyanide + H2O <-> Acrylamide  (cytosol)
   Genes: brad:BF49_7012 or shy:SHJG_0832

3. Acrylamidase, EC 3.5.1.4
   Acrylamide + H2O -> Acrylate + NH3  (cytosol)
   Genes: vei:Veis_0353 or fbt:D770_25305 or myv:G155_02090 or lagg:B0E33_10030 or mft:XA26_15090 or amd:AMED_4225 or mft:XA26_24510 or myv:G155_19135 or myv:G155_16025

4. rxn03799, EC 2.8.3.12
   Acetyl-CoA + Acrylate <-> Acetate + Acrylyl-CoA  (cytosol)
   Genes: sini:GT972_08450 or myv:G155_26225

5. rxn03704, EC 1.13.11.2
   3-Vinylcatechol + O2 -> H+ + 2-Hydroxy-6-oxoocta-2,4,7-trienoate  (cytosol)
   Genes: daa:AKL17_2941

6. 2-Hydroxy-6-oxoocta-2,4,7-trienoate formylhydrolase, EC 3.7.1.9
   2-Hydroxy-6-oxoocta-2,4,7-trienoate + H2O -> Oxopent-4-enoate + H+ + Acrylate  (cytosol)
   Genes: paga:PAGA_a1999 or hch:HCH_03715 or myo:OEM_07480

Subsystem: Styrene degradation